A KEGG organism pathway
Organism: Tsuneonella dongtanensis (Prokaryotes > Bacteria > Alphaproteobacteria > Tsuneonella)
Genes are placed on KEGG's reference pathway by orthology. The organism may not use every step.

## Reaction sequence 1
(1) D-Fructose 6-phosphate <=> D-Mannose 6-phosphate. D-Mannose 6-phosphate <=> D-Fructose 6-phosphate (R00772, EC 5.3.1.8). Catalysed by mannose-6-phosphate isomerase: gmuF (A6F68_00060).
(2) D-Mannose 6-phosphate <=> D-Mannose 1-phosphate (R01818, EC 5.4.2.8). Catalysed by phosphomannomutase: algC (A6F68_00605).
(3) D-Mannose 1-phosphate => GDP-mannose. GTP + D-Mannose 1-phosphate <=> Diphosphate + GDP-mannose (R00885, EC 2.7.7.13). Catalysed by mannose-1-phosphate guanylyltransferase: algA (A6F68_00061).

## Further reactions
  D-Fructose 1,6-bisphosphate => D-Fructose 6-phosphate. D-Fructose 1,6-bisphosphate + H2O <=> D-Fructose 6-phosphate + Orthophosphate (R00762, EC 3.1.3.11). Catalysed by fructose-1,6-bisphosphatase II / sedoheptulose-1,7-bisphosphatase: glpX (A6F68_00590).
  D-Fructose 6-phosphate <=> D-Fructose 1,6-bisphosphate. Diphosphate + D-Fructose 6-phosphate <=> Orthophosphate + D-Fructose 1,6-bisphosphate (R00764, EC 2.7.1.90). Catalysed by diphosphate-dependent phosphofructokinase: pfp (A6F68_01558).
  D-Fructose 1,6-bisphosphate <=> D-Glyceraldehyde 3-phosphate. D-Fructose 1,6-bisphosphate <=> Glycerone phosphate + D-Glyceraldehyde 3-phosphate (R01068, EC 4.1.2.13). Catalysed by fructose-bisphosphate aldolase, class I: fda (A6F68_02044).
  D-Glyceraldehyde 3-phosphate <=> Glycerone phosphate (R01015, EC 5.3.1.1). Catalysed by triosephosphate isomerase (TIM): tpiA (A6F68_02204).
  D-Fructose 1-phosphate <=> Glycerone phosphate + D-Glyceraldehyde (R02568, EC 4.1.2.13). Catalysed by fructose-bisphosphate aldolase, class I: fda.
  D-Mannose => D-Mannose 6-phosphate. Protein N(pi)-phospho-L-histidine + D-Mannose <=> Protein histidine + D-Mannose 6-phosphate (R02630, EC 2.7.1.191). Catalysed by mannose PTS system EIIA component: manX (A6F68_01571).
  (Alginate)n <=> Oligouronide with 4-deoxy-alpha-L-erythro-hex-4-enopyranuronosyl group (R03706, EC 4.2.2.3). Catalysed by poly(beta-D-mannuronate) lyase: cslB (A6F68_01720).
  D-Allose 6-phosphate <=> D-Allulose 6-phosphate (R09030, EC 5.3.1.6). Catalysed by ribose 5-phosphate isomerase B: ywlF (A6F68_02128).

This pathway is Fructose and mannose metabolism - Tsuneonella dongtanensis.
KEGG pathway ado00051
Class: Metabolism > Carbohydrate metabolism

## Modules complete in this genome
  GDP-Man biosynthesis, Fru-6P => GDP-Man (M01000)
